Coenzyme A biosynthesis in Sulfolobus acidocaldarius DSM 639

Class: Cofactor biosynthesis. Proteins placed by automatic annotation (unreviewed entries).

Sub-pathway: CoA from (R)-pantothenate
Step 3 of 5: phosphopantothenoylcysteine decarboxylase (EC 4.1.1.36); phosphopantothenate--cysteine ligase (CTP) (EC 6.3.2.5). Genes: coaBC (Saci_0458, Q4JBG1)
  N-[(R)-4-phosphopantothenoyl]-L-cysteine + H(+) = (R)-4'-phosphopantetheine + CO2 [RHEA:16793]
  (R)-4'-phosphopantothenate + L-cysteine + CTP = N-[(R)-4-phosphopantothenoyl]-L-cysteine + CMP + diphosphate + H(+) [RHEA:19397]

Not placed at a step:
Member: 4-phosphopantoate--beta-alanine ligase (EC 6.3.2.36). Genes: Saci_0949 (Q4JA69)
  (R)-4-phosphopantoate + beta-alanine + ATP = (R)-4'-phosphopantothenate + AMP + diphosphate + H(+) [RHEA:27930]
Member: pantoate kinase (EC 2.7.1.169). Genes: Saci_0950 (Q4JA68)
  (R)-pantoate + ATP = (R)-4-phosphopantoate + ADP + H(+) [RHEA:28246]
